Organism: Homo sapiens
Evidence: text mining, prediction, high-throughput screens or automatic expansion of pathway diagrams; not curated as such by hand

Text-mined or predicted regulation:
- BCL6 (B-cell lymphoma 6 protein) induces transcription of [this gene product] [ExTRI; PMID 15892171]
- ESR1 (Estrogen receptor) induces transcription of [this gene product] [ExTRI, PAZAR, DoRothEA confidence D; PMID 19897485]
- ESR2 (Estrogen receptor beta) induces transcription of [this gene product] [ExTRI; PMID 19897485]
- HIF1A (Hypoxia-inducible factor 1-alpha) induces transcription of [this gene product] [ExTRI; PMID 23138928]
- NFKB1 complex induces transcription of [this gene product] [ExTRI; PMID 20947507]
- NFKB1+NFKB2 complex induces transcription of [this gene product] [ExTRI; PMID 20947507]
- NFKB1+REL complex induces transcription of [this gene product] [ExTRI; PMID 20947507]
- NFKB1+RELA complex induces transcription of [this gene product] [ExTRI; PMID 20947507]
- NFKB1+RELB complex induces transcription of [this gene product] [ExTRI; PMID 20947507]
- NFKB2 complex induces transcription of [this gene product] [ExTRI; PMID 20947507]
- NFKB2+REL complex induces transcription of [this gene product] [ExTRI; PMID 20947507]
- NFKB2+RELA complex induces transcription of [this gene product] [ExTRI; PMID 20947507]
- NFKB2+RELB complex induces transcription of [this gene product] [ExTRI; PMID 20947507]
- REL complex induces transcription of [this gene product] [ExTRI; PMID 20947507]
- RELA complex induces transcription of [this gene product] [ExTRI; PMID 20947507]
- RELA+RELB complex induces transcription of [this gene product] [ExTRI; PMID 20947507]
- RELB complex induces transcription of [this gene product] [ExTRI; PMID 20947507]
- REL+RELA complex induces transcription of [this gene product] [ExTRI; PMID 20947507]
- REL+RELB complex induces transcription of [this gene product] [ExTRI; PMID 20947507]
- Transcription factors without a cited paper, each regulates transcription of [this gene product]: AHR, CDX2, CEBPG, E2F5, FOXP1, HES1, HINFP, IKZF1, MAFF, MAFG, MAFK, NR1H3, PAX6, SOX10, TCF4, TEAD1, TEAD2, ZNF175, ZNF589, ZNF644, ZNF750 [ReMap, DoRothEA confidence D]; CTCF, FOS, FOXA1, GATA2, RUNX1, STAT1, TFAP2C [PAZAR, DoRothEA confidence D]; EP300 [ENCODE-distal]; ETS1 [RegNetwork, TRED, DoRothEA confidence D]; GATA3, MITF [PAZAR, ReMap, DoRothEA confidence B]; PPARG [ARACNe-GTEx, ReMap, DoRothEA confidence C]

Target: MME
Identifier: P08473
Protein name: Neprilysin